Target: A6IGH2
Organism: Rattus norvegicus (translated from human by orthology)
Identifier: A6IGH2

Regulation collected from pathway and interaction resources:
A0A8I5ZXM5 inhibits A6IGH2 [PhosphoSite, SIGNOR, iPTMnet; PMID 21807936]
A0A0G2JSI8 regulates transcription of A6IGH2 [HTRIdb; PMID 20610535]
A6K6Z2 induces transcription of A6IGH2 [TFactS; PMID 18239069]
Arx (Homeobox protein ARX) induces transcription of A6IGH2 [ExTRI, NTNU.Curated; PMID 22355284]
Esr1 induces transcription of A6IGH2 [ExTRI, NTNU.Curated, PAZAR, DoRothEA confidence D; PMID 18641796]
Ewsr1 represses transcription of A6IGH2 [TRRUST; PMID 22323082]
Fli1 represses transcription of A6IGH2 [ExTRI, TRRUST, DoRothEA confidence D; PMID 22323082]
Foxp3 regulates transcription of A6IGH2 [HTRIdb; PMID 20554955]
Binding partners, no direction known: A0A0G2K0E4 [HPRD, SPIKE; PMID 16189514, 16713569]; A0A8I5ZPM1 [HPRD, Lit-BM-17, SPIKE; PMID 11369516, 16189514]; A0A8I6G5N0 [HPRD, Lit-BM-17, SPIKE; PMID 11369516, 16189514]; A0A8I6GAS1 [HPRD, SPIKE; PMID 16189514, 16713569]; A6HIY5 [HPRD, SPIKE; PMID 16189514, 16713569]; A6IS26 [HPRD, Lit-BM-17, SPIKE; PMID 11369516, 17145710]; ENSRNOG00000068861 [HPRD, SPIKE; PMID 16189514, 16713569]; Eif3d [HPRD, Lit-BM-17, SPIKE; PMID 11369516]; Mdfi [HPRD, IntAct, SPIKE; PMID 16189514, 19060904, 16713569]